A KEGG organism pathway
Organism: Pieris brassicae (large cabbage white) (Eukaryotes > Animals > Insects > Lepidoptera)
Projected from a reference pathway through KEGG orthologs, so not all of it need apply to this organism.

Reaction sequence 1
1. (Glc)3 (GlcNAc)2 (Man)9 (Asn)1 => (Glc)2 (GlcNAc)2 (Man)9 (Asn)1. H2O + G00009 <=> beta-D-Glucose + G00171 (R05979, EC 3.2.1.106). Catalysed by mannosyl-oligosaccharide glucosidase: GCS1 (123718220).
2. (Glc)2 (GlcNAc)2 (Man)9 (Asn)1 => (Glc)1 (GlcNAc)2 (Man)9 (Asn)1. H2O + G00171 <=> D-Glucose + G00010 (R05980, EC 3.2.1.207). Catalysed by mannosyl-oligosaccharide alpha-1,3-glucosidase: GCS2alpha (123718937).
3. (Glc)1 (GlcNAc)2 (Man)9 (Asn)1 => (GlcNAc)2 (Man)9 (Asn)1. H2O + G00010 <=> D-Glucose + G00011 (R05981, EC 3.2.1.207). Catalysed by mannosyl-oligosaccharide alpha-1,3-glucosidase: GCS2alpha.
4. (GlcNAc)2 (Man)9 (Asn)1 => (GlcNAc)2 (Man)8 (Asn)1. H2O + G00011 <=> D-Mannose + G10694 (R06722, EC 3.2.1.209). Catalysed by endoplasmic reticulum Man9GlcNAc2 1,2-alpha-mannosidase: alpha-Man-Ib (123718588).
5. (GlcNAc)2 (Man)8 (Asn)1 => (GlcNAc)2 (Man)5 (Asn)1. G10694 + 3 H2O <=> G00012 + 3 D-Mannose (R12479, EC 3.2.1.113). Catalysed by mannosyl-oligosaccharide alpha-1,2-mannosidase: 123706952.

Reaction sequence 2
1. Dolichyl phosphate => N-Acetyl-D-glucosaminyldiphosphodolichol. UDP-N-acetyl-alpha-D-glucosamine + Dolichyl phosphate <=> UMP + N-Acetyl-D-glucosaminyldiphosphodolichol (R05969, EC 2.7.8.15). Catalysed by UDP-N-acetylglucosamine--dolichyl-phosphate N-acetylglucosaminephosphotransferase: Alg7 (123718670).
2. N-Acetyl-D-glucosaminyldiphosphodolichol => N,N'-Chitobiosyldiphosphodolichol. UDP-N-acetyl-D-glucosamine + N-Acetyl-D-glucosaminyldiphosphodolichol <=> UDP + N,N'-Chitobiosyldiphosphodolichol (R05970, EC 2.4.1.141). Catalysed by beta-1,4-N-acetylglucosaminyltransferase: Alg14 (123708747).
3. N,N'-Chitobiosyldiphosphodolichol => (GlcNAc)2 (Man)1 (PP-Dol)1. GDP-D-mannose + N,N'-Chitobiosyldiphosphodolichol <=> GDP + G00003 (R05972, EC 2.4.1.142). Catalysed by beta-1,4-mannosyltransferase: Alg1 (123715481).
4. (GlcNAc)2 (Man)1 (PP-Dol)1 => (GlcNAc)2 (Man)2 (PP-Dol)1. GDP-D-mannose + G00003 <=> GDP + G00004 (R05973, EC 2.4.1.132). Catalysed by alpha-1,3/alpha-1,6-mannosyltransferase: Alg2 (123713541).
5. (GlcNAc)2 (Man)2 (PP-Dol)1 => (GlcNAc)2 (Man)3 (PP-Dol)1. GDP-D-mannose + G00004 <=> GDP + G00005 (R06238, EC 2.4.1.257). Catalysed by alpha-1,3/alpha-1,6-mannosyltransferase: Alg2.
6. (GlcNAc)2 (Man)3 (PP-Dol)1 => (GlcNAc)2 (Man)4 (PP-Dol)1. G00005 + GDP-D-mannose <=> G10526 + GDP (R06127, EC 2.4.1.131). Catalysed by alpha-1,2-mannosyltransferase: Alg11 (123711838).
7. (GlcNAc)2 (Man)4 (PP-Dol)1 => (GlcNAc)2 (Man)5 (PP-Dol)1. G10526 + GDP-D-mannose <=> G00006 + GDP (R06128, EC 2.4.1.131). Catalysed by alpha-1,2-mannosyltransferase: Alg11.
8. (GlcNAc)2 (Man)5 (PP-Dol)1 => (GlcNAc)2 (Man)6 (PP-Dol)1. Dolichyl phosphate D-mannose + G00006 <=> Dolichyl phosphate + G10595 (R06258, EC 2.4.1.258). Catalysed by alpha-1,3-mannosyltransferase: Alg3 (123717868).
9. (GlcNAc)2 (Man)6 (PP-Dol)1 => (GlcNAc)2 (Man)7 (PP-Dol)1. Dolichyl phosphate D-mannose + G10595 <=> Dolichyl phosphate + G10596 (R06259, EC 2.4.1.259). Catalysed by alpha-1,2-mannosyltransferase: Alg9 (123708369).
10. (GlcNAc)2 (Man)7 (PP-Dol)1 => (GlcNAc)2 (Man)8 (PP-Dol)1. Dolichyl phosphate D-mannose + G10596 <=> Dolichyl phosphate + G10597 (R06260, EC 2.4.1.260). Catalysed by alpha-1,6-mannosyltransferase: Alg12 (123716345).
11. (GlcNAc)2 (Man)8 (PP-Dol)1 => (GlcNAc)2 (Man)9 (PP-Dol)1. Dolichyl phosphate D-mannose + G10597 <=> Dolichyl phosphate + G00007 (R06261, EC 2.4.1.261). Catalysed by alpha-1,2-mannosyltransferase: Alg9.
12. From the substrate of step 1: Dolichyl phosphate => Dolichyl beta-D-glucosyl phosphate. UDP-glucose + Dolichyl phosphate <=> UDP + Dolichyl beta-D-glucosyl phosphate (R01005, EC 2.4.1.117). Catalysed by dolichyl-phosphate beta-glucosyltransferase: wol (123711567).
13. Dolichyl beta-D-glucosyl phosphate + (GlcNAc)2 (Man)9 (PP-Dol)1 => (Glc)1 (GlcNAc)2 (Man)9 (PP-Dol)1. Dolichyl D-glucosyl phosphate + G00007 <=> Dolichyl phosphate + G10598 (R06262, EC 2.4.1.267). Catalysed by alpha-1,3-glucosyltransferase: gny (123713024).
14. (Glc)1 (GlcNAc)2 (Man)9 (PP-Dol)1 => (Glc)2 (GlcNAc)2 (Man)9 (PP-Dol)1. Dolichyl D-glucosyl phosphate + G10598 <=> Dolichyl phosphate + G10599 (R06263, EC 2.4.1.265). Catalysed by alpha-1,3-glucosyltransferase: xit (123715368).
15. (Glc)2 (GlcNAc)2 (Man)9 (PP-Dol)1 => (Glc)3 (GlcNAc)2 (Man)9 (PP-Dol)1. Dolichyl D-glucosyl phosphate + G10599 <=> Dolichyl phosphate + G00008 (R06264, EC 2.4.1.256). Catalysed by alpha-1,2-glucosyltransferase: 123718164.

Further reactions
  (GlcNAc)3 (Man)5 (Asn)1 => (GlcNAc)3 (Man)3 (Asn)1. G00013 + 2 H2O <=> G00014 + 2 alpha-D-Mannose (R05984, EC 3.2.1.114). Catalysed by alpha-mannosidase II: alpha-Man-IIa (123716701).
  (GlcNAc)3 (Man)3 (Asn)1 => (GlcNAc)4 (Man)3 (Asn)1. UDP-N-acetyl-D-glucosamine + G00014 <=> UDP + G00015 (R05985, EC 2.4.1.143). Catalysed by alpha-1,6-mannosyl-glycoprotein beta-1,2-N-acetylglucosaminyltransferase: Mgat2 (123714890).
  (GlcNAc)4 (Man)3 (Asn)1 => Core fucose. GDP-L-fucose + G00015 <=> GDP + Core fucose (R05988, EC 2.4.1.68). Catalysed by glycoprotein 6-alpha-L-fucosyltransferase: FucT6 (123716398).
  (Glc)3 (GlcNAc)2 (Man)9 (PP-Dol)1 + Protein asparagine => Dolichyl diphosphate + (Glc)3 (GlcNAc)2 (Man)9 (Asn)1. Protein asparagine + G00008 <=> Dolichyl diphosphate + G00009 (R05976, EC 2.4.99.18). Catalysed by dolichyl-diphosphooligosaccharide---protein glycosyltransferase subunit 4: 123716413; dolichyl-diphosphooligosaccharide---protein glycosyltransferase: Stt3A (123707921), Stt3B (123718187); dolichyl-diphosphooligosaccharide---protein glycosyltransferase subunit 1 (ribophorin I): 123714583; dolichyl-diphosphooligosaccharide---protein glycosyltransferase subunit DAD1/OST2: Dad1 (123716026); dolichyl-diphosphooligosaccharide---protein glycosyltransferase subunit DDOST/WBP1: Ost48 (123708917); dolichyl-diphosphooligosaccharide---protein glycosyltransferase subunit MAGT1/TUSC3: Ostgamma (123711099); oligosaccharyltransferase complex subunit OSTC: 123708924; transmembrane protein 258: kud (123709007); dolichyl-diphosphooligosaccharide--protein glycosyltransferase subunit KCP2: 123716688.
  GDP-mannose + Dolichyl phosphate => Dolichyl phosphate D-mannose. GDP-mannose + Dolichyl phosphate <=> GDP + Dolichyl phosphate D-mannose (R01009, EC 2.4.1.83). Catalysed by dolichol-phosphate mannosyltransferase: Dpm1 (123707416).
  (GlcNAc)2 (Man)5 (Asn)1 => (GlcNAc)3 (Man)5 (Asn)1. UDP-N-acetyl-D-glucosamine + G00012 <=> UDP + G00013 (R05983, EC 2.4.1.101). Catalysed by alpha-1,3-mannosyl-glycoprotein beta-1,2-N-acetylglucosaminyltransferase: gly (123717370).
  Dolichyl diphosphate => Dolichyl phosphate. Dolichyl diphosphate + H2O <=> Dolichyl phosphate + Orthophosphate (R01004, EC 3.6.1.43). Catalysed by dolichyldiphosphatase: 123711794.

Interactions and regulation (reference wiring, genes placed by orthology)
  alpha-Man-Ib is linked to 123706952 [MAN1A_C] (relation type not given).
  123706952 [MAN1A_C] is linked to gly (relation type not given).

This pathway is N-Glycan biosynthesis - Pieris brassicae (large cabbage white).
KEGG pathway pbx00510
Class: Metabolism > Glycan biosynthesis and metabolism

N-glycans or asparagine-linked glycans are major constituents of glycoproteins in eukaryotes. N-glycans are covalently attached to asparagine with the consensus sequence of Asn-X-Ser/Thr by an N-glycosidic bond, GlcNAc b1- Asn. Biosynthesis of N-glycans begins on the cytoplasmic face of the ER membrane with the transferase reaction of UDP-GlcNAc and the lipid-like precursor P-Dol (dolichol phosphate) to generate GlcNAc a1- PP-Dol. After sequential addition of monosaccharides by ALG glycosyltransferases, the N-glycan precursor is attached by the OST (oligosaccharyltransferase) complex to the polypeptide chain that is being synthesized and translocated through the ER membrane. The protein-bound N-glycan precursor is subsequently trimmed, extended, and modified in the ER and Golgi by a complex series of reactions catalyzed by membrane-bound glycosidases and glycosyltransferases. N-glycans thus synthesized are classified into three types: high-mannose type, complex type, and hybrid type. Defects in N-glycan biosynthesis lead to a variety of human diseases known as congenital disorders of glycosylation.

Modules complete in this genome
  N-glycan precursor trimming (M00073)
